EMBL GEMs Jatrophihabitans endophyticus DSM 45627: Redox Metabolism
Organism: Jatrophihabitans endophyticus DSM 45627
7 reactions and 7 genes.
The model file names no subsystems; reactions are grouped by the subsystem or pathway that their identifiers have in BiGG, VMH, KEGG or MetaCyc, so a group may be only a fragment of its pathway.

reaction | equation | compartment | EC | gene rule | PMID
BMNMSHS | Mycothiol (reduced) + Bimane → 2 H+ + Bimane conjugated mycothiol (mtb) | cytosol | - | - | -
Cys-1D-myo-inositol 2-deoxy-D-glucopyranoside synthase | ATP + L-Cysteine + 1D-myo-inositol 2-deoxy-D-glucopyranoside → AMP + 2 H+ + Diphosphate + Cys-1D-myo-inositol 2-deoxy-D-glucopyranoside | cytosol | - | WP_073384543.1 | -
Formyl coa hydrolase | Formyl-CoA + H2O → CoA + Formate + H+ | cytosol | 3.1.2.10 | WP_073385254.1 | -
MYCTR | NADP+ + 2 Mycothiol (reduced) ⇌ H+ + NADPH + Mycothiol (oxidized - dimer) | cytosol | - | WP_073390912.1 | -
MYCTR2 | Oxidized glutathione + 2 Mycothiol (reduced) ⇌ 2 Reduced glutathione + Mycothiol (oxidized - dimer) | cytosol | - | WP_073390912.1 | -
Peroxidase (multiple substrates) | Hydrogen peroxide + Methanol → Formaldehyde + 2 H2O | cytosol | 1.11.1.7 | WP_073388100.1 | -
Aldehyde dehydrogenase  formaldehyde  NAD | Formaldehyde + H2O + NAD+ → Formate + 2 H+ + NADH | cytosol | 1.2.1.46 | WP_073385363.1 or WP_073386107.1 or WP_073387282.1 | -